Biotin metabolism - Lysinibacillus louembei
KEGG pathway llb00780
Organism: Lysinibacillus louembei (Prokaryotes > Bacteria > Bacilli > Lysinibacillus)
The steps and any description are KEGG's general ones. This genome's genes are matched to them by orthology.
Class: Metabolism > Metabolism of cofactors and vitamins

[Pimeloyl-ACP biosynthesis, BioC-BioH pathway, malonyl-ACP => pimeloyl-ACP (module M00572, partly present)]
1. Malonyl-[acyl-carrier protein] => Malonyl-[acp] methyl ester. Reaction R09543. No gene is listed for this step.
2. Malonyl-[acp] methyl ester => 3-Ketoglutaryl-[acp] methyl ester. Malonyl-[acp] methyl ester + Malonyl-[acyl-carrier protein] <=> 3-Ketoglutaryl-[acp] methyl ester + CO2 + Acyl-carrier protein (R10115, EC 2.3.1.179). Catalysed by 3-oxoacyl-[acyl-carrier-protein] synthase II: fabF (R6U77_01230).
3. 3-Ketoglutaryl-[acp] methyl ester => 3-Hydroxyglutaryl-[acp] methyl ester. 3-Ketoglutaryl-[acp] methyl ester + NADPH + H+ <=> 3-Hydroxyglutaryl-[acp] methyl ester + NADP+ (R10116, EC 1.1.1.100). Catalysed by 3-oxoacyl-[acyl-carrier protein] reductase: R6U77_05215, R6U77_18665, fabG (R6U77_19150).
4. 3-Hydroxyglutaryl-[acp] methyl ester => Enoylglutaryl-[acp] methyl ester. 3-Hydroxyglutaryl-[acp] methyl ester <=> Enoylglutaryl-[acp] methyl ester + H2O (R10117, EC 4.2.1.59). Catalysed by 3-hydroxyacyl-[acyl-carrier-protein] dehydratase: fabZ (R6U77_02035).
5. Enoylglutaryl-[acp] methyl ester => Glutaryl-[acp] methyl ester. Enoylglutaryl-[acp] methyl ester + NADPH + H+ <=> Glutaryl-[acp] methyl ester + NADP+ (R10118, EC 1.3.1.10). Catalysed by enoyl-[acyl-carrier protein] reductase I: R6U77_17975.
6. Glutaryl-[acp] methyl ester => 3-Ketopimeloyl-[acp] methyl ester. Glutaryl-[acp] methyl ester + Malonyl-[acyl-carrier protein] <=> 3-Ketopimeloyl-[acp] methyl ester + CO2 + Acyl-carrier protein (R10119, EC 2.3.1.179). Catalysed by 3-oxoacyl-[acyl-carrier-protein] synthase II: fabF.
7. 3-Ketopimeloyl-[acp] methyl ester => 3-Hydroxypimeloyl-[acp] methyl ester. 3-Ketopimeloyl-[acp] methyl ester + NADPH + H+ <=> 3-Hydroxypimeloyl-[acp] methyl ester + NADP+ (R10120, EC 1.1.1.100). Catalysed by 3-oxoacyl-[acyl-carrier protein] reductase: R6U77_05215, R6U77_18665, fabG.
8. 3-Hydroxypimeloyl-[acp] methyl ester => Enoylpimeloyl-[acp] methyl ester. 3-Hydroxypimeloyl-[acp] methyl ester <=> Enoylpimeloyl-[acp] methyl ester + H2O (R10121, EC 4.2.1.59). Catalysed by 3-hydroxyacyl-[acyl-carrier-protein] dehydratase: fabZ.
9. Enoylpimeloyl-[acp] methyl ester => Pimeloyl-[acyl-carrier protein] methyl ester. Enoylpimeloyl-[acp] methyl ester + NADPH + H+ <=> Pimeloyl-[acyl-carrier protein] methyl ester + NADP+ (R10122, EC 1.3.1.10). Catalysed by enoyl-[acyl-carrier protein] reductase I: R6U77_17975.
10. Pimeloyl-[acyl-carrier protein] methyl ester => Pimeloyl-[acyl-carrier protein]. Reaction R09725. No gene is listed for this step.

[Further reactions]
- Dethiobiotin => Biotin. Dethiobiotin + Sulfur donor + 2 S-Adenosyl-L-methionine + 2 e- + 2 H+ <=> Biotin + 2 L-Methionine + 2 5'-Deoxyadenosine (R01078, EC 2.8.1.6). Catalysed by biotin synthase: bioB (R6U77_15960).
- Biotin => Biotinyl-5'-AMP. ATP + Biotin <=> Diphosphate + Biotinyl-5'-AMP (R01074, EC 6.3.4.15). Catalysed by BirA family transcriptional regulator, biotin operon repressor / biotin---[acetyl-CoA-carboxylase] ligase: R6U77_17685.
- Biotinyl-5'-AMP => Holo-[carboxylase]. Biotinyl-5'-AMP + Apo-[carboxylase] <=> AMP + Holo-[carboxylase] (R05145, EC 6.3.4.15). Catalysed by BirA family transcriptional regulator, biotin operon repressor / biotin---[acetyl-CoA-carboxylase] ligase: R6U77_17685.
